Clusters of the STRING functional association network
Organism: Nicotiana tabacum

Mixed, incl. Chaperonin Cpn20, and Sucrose-6-phosphate phosphohydrolase C-terminal: LOC107759119, LOC107767906, LOC107782773, LOC107790051, LOC107819363
Mostly uncharacterized, incl. Chloroplast enhancing stress tolerance protein, and F-box protein At3g18720-like: LOC107763139, LOC107770780, LOC107773475, LOC107773690, LOC107776570, LOC107779196, LOC107779941, LOC107782985, LOC107783991, LOC107786773, LOC107787322, LOC107789376, LOC107797651, LOC107801133, LOC107804329, LOC107804856, LOC107809351, LOC107813220, LOC107815240, LOC107815769, LOC107816904, LOC107827266, LOC107831435
Mixed, incl. Chloroplast enhancing stress tolerance protein, and F-box protein At3g18720-like: LOC107763139, LOC107770780, LOC107773690, LOC107776570, LOC107779196, LOC107779941, LOC107782985, LOC107783991, LOC107786773, LOC107787322, LOC107789376, LOC107801133, LOC107804856, LOC107813220, LOC107815240, LOC107816904, LOC107827266, LOC107831435
Mixed, incl. Chloroplast enhancing stress tolerance protein, and QWRF family: LOC107773690, LOC107776570, LOC107779196, LOC107779941, LOC107782985, LOC107786773, LOC107789376, LOC107804856, LOC107813220, LOC107815240, LOC107816904, LOC107831435
Mixed, incl. Chloroplast enhancing stress tolerance protein, and Leucine Rich repeat: LOC107776570, LOC107779196, LOC107789376, LOC107804856, LOC107815240, LOC107816904
Mixed, incl. F-box protein At3g18720-like, and Pla a 1-like: LOC107763139, LOC107770780, LOC107783991, LOC107787322, LOC107801133, LOC107827266
Mixed, incl. Transcription factor GRAS, and Kiwellin-like: LOC107760481, LOC107761650, LOC107764712, LOC107765457, LOC107765357, LOC107765749, LOC107766979, LOC107770080, LOC107772255, LOC107772952, LOC107773200, LOC107773367, LOC107778689, LOC107778917, LOC107779197, LOC107781397, LOC107782660, LOC107784276, LOC107786121, LOC107786443, LOC107789494, LOC107789870, LOC107790536, LOC107792279, LOC107794560, LOC107798689, LOC107799100, LOC107801004, LOC107801868, LOC107802457, LOC107802665, LOC107802584, LOC107804383, LOC107807307, LOC107808021, LOC107808317, LOC107808354, LOC107808521, LOC107810178, LOC107810180, LOC107814105, LOC107814611, LOC107816380, LOC107816441, LOC107818171, LOC107823637, LOC107832163
Mostly uncharacterized, incl. Kiwellin-like, and Arbuscular mycorrhizal association: LOC107760481, LOC107761650, LOC107764712, LOC107765457, LOC107765357, LOC107765749, LOC107766979, LOC107770080, LOC107772255, LOC107772952, LOC107773200, LOC107773367, LOC107778689, LOC107778917, LOC107779197, LOC107781397, LOC107782660, LOC107784276, LOC107786121, LOC107789870, LOC107790536, LOC107792279, LOC107794560, LOC107798689, LOC107802457, LOC107802584, LOC107804383, LOC107808317, LOC107808354, LOC107808521, LOC107810178, LOC107810180, LOC107814105, LOC107814611, LOC107816380, LOC107818171, LOC107823637, LOC107832163
Mixed, incl. Transcription factor GRAS, and Catalase superfamily: LOC107760481, LOC107761650, LOC107764712, LOC107765457, LOC107765357, LOC107765749, LOC107766979, LOC107770080, LOC107772255, LOC107773200, LOC107773367, LOC107778689, LOC107779197, LOC107781397, LOC107782660, LOC107784276, LOC107786121, LOC107789870, LOC107790536, LOC107792279, LOC107794560, LOC107798689, LOC107802457, LOC107804383, LOC107808317, LOC107808354, LOC107808521, LOC107810178, LOC107814611, LOC107823637, LOC107832163
Mixed, incl. Transcription factor GRAS, and Protein CYCLOPS: LOC107761650, LOC107764712, LOC107765457, LOC107765357, LOC107765749, LOC107770080, LOC107773200, LOC107773367, LOC107778689, LOC107781397, LOC107782660, LOC107784276, LOC107786121, LOC107789870, LOC107790536, LOC107792279, LOC107794560, LOC107802457, LOC107808317, LOC107808354, LOC107808521
Mostly uncharacterized, incl. Protein CYCLOPS, and Cupin: LOC107761650, LOC107764712, LOC107765457, LOC107765357, LOC107765749, LOC107773200, LOC107778689, LOC107781397, LOC107782660, LOC107784276, LOC107786121, LOC107789870, LOC107790536, LOC107792279, LOC107794560, LOC107802457
Mixed, incl. Protein CYCLOPS, and Catalase superfamily: LOC107765457, LOC107765357, LOC107765749, LOC107773200, LOC107781397, LOC107782660, LOC107784276, LOC107786121, LOC107790536, LOC107792279
Protein CYCLOPS, and Transcription factor GRAS: LOC107765457, LOC107765357, LOC107782660, LOC107784276, LOC107792279
Mixed, incl. Kiwellin-like, and GRAS domain family: LOC107770080, LOC107773367, LOC107808317, LOC107808354, LOC107808521
Mixed, incl. Arbuscular mycorrhizal association, and Transcription factor GRAS: LOC107760481, LOC107766979, LOC107772255, LOC107779197, LOC107814611, LOC107823637
LETM1/MDM38-like, and GRAS domain family: LOC107789494, LOC107799100, LOC107801004, LOC107807307, LOC107816441
Mixed, incl. Peroxiredoxin-like 2A/B/C, and Arbuscular mycorrhizal association: LOC107775541, LOC107782279, LOC107784819, LOC107785598, LOC107789666, LOC107792459, LOC107792461, LOC107795633, LOC107801392, LOC107804227, LOC107811955, LOC107812537, LOC107820791, LOC107824778, LOC107827026, LOC107830136
Mixed, incl. Detection of phosphate ion, and Peroxiredoxin-like 2A/B/C: LOC107785598, LOC107792459, LOC107795633, LOC107812537, LOC107820791, LOC107824778, LOC107830136
Mixed, incl. Peroxiredoxin-like 2A/B/C, and Non-specific lipid-transfer protein-like: LOC107782279, LOC107784819, LOC107792461, LOC107804227, LOC107811955
Mixed, incl. Chaperonin Cpn20, and Sucrose-6-phosphate phosphohydrolase C-terminal: LOC107767908, LOC107774811, LOC107789280, LOC107794731, LOC107809711
Mixed, incl. Mitochondrial splicing suppressor 51-like, C-terminal domain, and GDSL esterase/lipase GLIP1-5/GLL25: LOC107759509, LOC107773861, LOC107780794, LOC107781988, LOC107782746, LOC107787526, LOC107789105, LOC107798523, LOC107810982, LOC107815625
Mixed, incl. Mitochondrial splicing suppressor 51-like, C-terminal domain, and Protein of unknown function (DUF677): LOC107780794, LOC107782746, LOC107789105, LOC107798523, LOC107815625
Mostly uncharacterized, incl. Negative regulation of long-day photoperiodism, flowering, and Circadian regulation of translation: LOC107767102, LOC107767391, LOC107770172, LOC107770279, LOC107772520, LOC107778949, LOC107778928, LOC107780479, LOC107780749, LOC107781058, LOC107781556, LOC107782006, LOC107786778, LOC107786962, LOC107790117, LOC107800123, LOC107801493, LOC107804444, LOC107812368, LOC107813550, LOC107828747, LOC107829648, LOC107832186, LOC107832381, upp-L
Mixed, incl. Negative regulation of long-day photoperiodism, flowering, and Circadian regulation of translation: LOC107767391, LOC107770172, LOC107770279, LOC107772520, LOC107778949, LOC107778928, LOC107780749, LOC107786778, LOC107786962, LOC107790117, LOC107804444, LOC107812368, LOC107828747, LOC107832381
Mixed, incl. Negative regulation of long-day photoperiodism, flowering, and Seed dormancy control: LOC107770172, LOC107778949, LOC107804444, LOC107812368, LOC107832381
Mixed, incl. Circadian regulation of translation, and Seed dormancy control: LOC107778928, LOC107780749, LOC107786778, LOC107790117, LOC107828747
Formation of anatomical boundary, and Flavonol metabolic process: LOC107780479, LOC107781556, LOC107801493, LOC107813550, upp-L
Mixed, incl. (E,E)-geranyllinalool synthase activity, and AT-hook motif nuclear-localized protein 15-29: LOC107759491, LOC107765166, LOC107790037, LOC107804981, LOC107809555, LOC107810893, LOC107811593, LOC107812701, LOC107823796, LOC107826649
Mixed, incl. (E,E)-geranyllinalool synthase activity, and BURP domain-containing protein: LOC107759491, LOC107765166, LOC107811593, LOC107812701, LOC107823796
Response to symbiotic bacterium, and Cyclin, C-terminal domain: LOC107775777, LOC107783468, LOC107790019, LOC107798441, LOC107803557
Mixed, incl. Wall-associated receptor kinase C-terminal, and Exostosin family: LOC107765889, LOC107767659, LOC107780822, LOC107784998, LOC107798457, LOC107809430, LOC107826611
Mixed, incl. Chaperonin Cpn20, and Chaperone DnaK: LOC107831277, LOC107776143, LOC107777513, LOC107793862, LOC107810219, LOC107812441
Mixed, incl. Long-chain fatty acid biosynthetic process, and Jacalin-like lectin domain, plant: LOC107764735, LOC107767817, LOC107768414, LOC107781136, LOC107782411, LOC107782785, LOC107790084, LOC107790728, LOC107793182, LOC107802969, LOC107820854, LOC107822629, LOC107823211
Long-chain fatty acid biosynthetic process, and Jacalin-like lectin domain, plant: LOC107782785, LOC107790728, LOC107793182, LOC107822629, LOC107823211
Mixed, incl. Long-chain fatty acid biosynthetic process, and Chloroplast RNA processing: LOC107768414, LOC107781136, LOC107782411, LOC107790084, LOC107802969, LOC107820854
Mixed, incl. Cold-regulated protein 27/28, and Protein of unknown function DUF1442: LOC107762715, LOC107763312, LOC107766203, LOC107766508, LOC107766939, LOC107767350, LOC107769363, LOC107771222, LOC107778037, LOC107779242, LOC107788598, LOC107789284, LOC107797348, LOC107799603, LOC107811475, LOC107819307, LOC107821725, LOC107828195, LOC107830047
Mixed, incl. Cold-regulated protein 27/28, and Protein BIG GRAIN 1-like: LOC107762715, LOC107766508, LOC107766939, LOC107767350, LOC107771222, LOC107778037, LOC107797348, LOC107811475, LOC107819307, LOC107821725, LOC107830047
Cold-regulated protein 27/28, and Protein BIG GRAIN 1-like: LOC107762715, LOC107766508, LOC107778037, LOC107797348, LOC107811475, LOC107830047
VAN3-binding protein, and Protein autoubiquitination: LOC107766203, LOC107769363, LOC107779242, LOC107799603, LOC107828195
GATA transcription factor TIFY-like, and Transferase family: LOC107759648, LOC107771828, LOC107784759, LOC107798964, LOC107800873, LOC107831590
